Organism: Brassica oleracea
Source: PlantRegMap
Method: promoter motif matches that lie in conserved elements or pass the FunTFBS conservation filter

Targets with a functional binding site (FunTFBS) (31):
LOC106312852, LOC106337113, LOC106302839, TRNAR-CCU, LOC106317472, LOC106321042, LOC106299525, LOC106298785, TRNAR-UCG, LOC106343148, LOC106310393, LOC106339146, LOC106293655, LOC106298357, LOC106306599, LOC106293398, LOC106336774, LOC106312775, LOC106345143, LOC106341315, LOC106333487, LOC106344278, LOC106335564, LOC106319466, LOC106315456,
LOC106337890, LOC106343939, LOC106336488, LOC106292620, LOC106295363, LOC106318744

Targets with a motif in a conserved element (118):
matR, LOC106321183, LOC106343264, LOC106308266, LOC106336260, LOC106332763, LOC106307227, LOC106313753, LOC106320363, LOC106327333, LOC106301037, TRNAN-GUU, LOC106310354, LOC106331247, LOC106340441, LOC106316001, LOC106301100, LOC106342100, LOC106298620, LOC106311088, LOC106305900, LOC106318386, LOC106327957, LOC106320692, LOC106299885,
LOC106297783, LOC106295923, LOC106329970, LOC106312971, LOC106321522, LOC106312287, LOC106318441, LOC106312540, LOC106305866, LOC106313212, LOC106335139, LOC106292576, LOC106307090, LOC106320690, LOC106312351, LOC106298508, LOC106304728, LOC106343589, LOC106306270, LOC106319677, LOC106340056, LOC106344446, LOC106295544, LOC106332546, LOC106327163,
LOC106293861, LOC106339306, LOC106323654, LOC106312624, LOC106300954, LOC106312091, LOC106330900, LOC106335478, LOC106318021, LOC106307230, LOC106310862, LOC106293789, LOC106311757, LOC106314079, LOC106295326, LOC106305338, LOC106314842, LOC106299190, LOC106298902, LOC106315367, LOC106317616, LOC106301242, LOC106311492, LOC106341479, LOC106303103,
LOC106333306, LOC106328051, LOC106312692, LOC106341282, LOC106323461, LOC106326953, LOC106344923, LOC106296236, LOC106301489, LOC106309712, LOC106324639, LOC106311324, LOC106311472, LOC106315883, LOC106324953, LOC106326060, LOC106311459, LOC106333027, LOC106315884, LOC106310559, LOC106315984, LOC106332071, LOC106323525, LOC106311151, LOC106335235,
LOC106333327, LOC106311155, LOC106344516, LOC106317885, orf117b, LOC106306741, TRNAP-AGG, LOC106313404, LOC106298594, LOC106299679, LOC106314508, LOC106341554, LOC106316999, LOC106323050, LOC106327794, LOC106340483, LOC106337965, LOC106334571

Regulon: LOC106311275 targets
Product: dof zinc finger protein DOF3.5-like
